L-tryptophan biosynthesis in Clostridium drakei

Class: Amino-acid biosynthesis. Proteins placed by automatic annotation (unreviewed entries).

Sub-pathway: L-tryptophan from chorismate
Step 1 of 5: anthranilate synthase (EC 4.1.3.27). Genes: trpE (B9W14_12530, A0A2U8DST0)
  chorismate + L-glutamine = anthranilate + pyruvate + L-glutamate + H(+) [RHEA:21732]
Step 2 of 5: anthranilate phosphoribosyltransferase (EC 2.4.2.18). Genes: trpD (B9W14_12520, A0A2U8DT67)
  N-(5-phospho-beta-D-ribosyl)anthranilate + diphosphate = 5-phospho-alpha-D-ribose 1-diphosphate + anthranilate [RHEA:11768]
Step 3 of 5: phosphoribosylanthranilate isomerase (EC 5.3.1.24). Genes: trpF (B9W14_12510, A0A2U8DRM4)
  N-(5-phospho-beta-D-ribosyl)anthranilate = 1-(2-carboxyphenylamino)-1-deoxy-D-ribulose 5-phosphate [RHEA:21540]
Step 4 of 5: indole-3-glycerol-phosphate synthase (EC 4.1.1.48). Genes: trpC (B9W14_12515, A0A2U8DS34)
  1-(2-carboxyphenylamino)-1-deoxy-D-ribulose 5-phosphate + H(+) = (1S,2R)-1-C-(indol-3-yl)glycerol 3-phosphate + CO2 + H2O [RHEA:23476]
Step 5 of 5: tryptophan synthase (EC 4.2.1.20). Genes: trpA (B9W14_12500, A0A2U8DRN0), trpB (B9W14_12505, A0A2U8DRP4)
  (1S,2R)-1-C-(indol-3-yl)glycerol 3-phosphate + L-serine = D-glyceraldehyde 3-phosphate + L-tryptophan + H2O [RHEA:10532]
